DUMP biosynthesis in Mycolicibacterium elephantis DSM 44368

Class: Pyrimidine metabolism. Proteins placed by automatic annotation (unreviewed entries).

Sub-pathway: dUMP from dCTP
Step 1 of 1: dCTP deaminase (dUMP-forming) (EC 3.5.4.30). Genes: dcd (MELE44368_25720, A0A439DP05)
  dCTP + 2 H2O = dUMP + NH4(+) + diphosphate [RHEA:19205]

Sub-pathway: dUMP from dCTP (dUTP route)
Step 2 of 2: dUTP diphosphatase (EC 3.6.1.23). Genes: dut (MELE44368_10790, A0A439DZ22)
  dUTP + H2O = dUMP + diphosphate + H(+) [RHEA:10248]
